Salmonella enterica subsp. enterica serovar Typhimurium VNP20009

Carbohydrate-active enzymes of this genome, by CAZy family (locus or protein name [GenBank protein]).
Taxonomy ID: 90371
Lineage: cellular organisms; Bacteria; Pseudomonadati; Pseudomonadota; Gammaproteobacteria; Enterobacterales; Enterobacteriaceae; Salmonella; Salmonella enterica; Salmonella enterica subsp. enterica
Glycoside Hydrolases (GH) in 52 proteins; GlycosylTransferases (GT) in 47 proteins; Carbohydrate Esterases (CE) in 3 proteins; Carbohydrate-Binding Modules (CBM) in 12 proteins

GH1
  DC51_3131 (BglA) [AIE07000.1]
  DC51_3892 [AIE07754.1]
GH3
  DC51_2239 (BglX) [AIE06118.1]
  DC51_1105 (NagZ) [AIE05010.1]
GH4
  DC51_1290 (CelF) [AIE05189.1]
  DC51_4411 (MelA) [AIE08267.1]
GH8
  DC51_3719 [AIE07584.1]
GH13
  DC51_1538 [AIE05432.1]
  DC51_1971 (AmyA) [AIE05856.1]
  DC51_3774 (MalS) [AIE07636.1]
  DC51_4573 (TreC) [AIE08429.1]
GH18+CBM5
  DC51_0020 [AIE03944.1]
GH19
  DC51_2041 [AIE05924.1]
  DC51_1874 (fragment) [AIE05763.1]
GH19+CBM73
  DC51_0250 [AIE04170.1]
GH23
  DC51_1792 (EmtA) [AIE05683.1]
  DC51_4713 (SlT) [AIE08569.1]
  DC51_2660 (YfhD) [AIE06532.1]
  DC51_3197 (MltC) [AIE07065.1]
  DC51_2939 (IagB) [AIE06809.1]
  DC51_4325 [AIE08181.1]
GH23+CBM50+CBM50
  DC51_0272 (DniR) [AIE04190.1]
GH24
  DC51_3706 (fragment) [AIE07571.1]
  DC51_0919 [AIE04824.1]
  DC51_p0059 (fragment) [AIE08645.1]
  DC51_1168 [AIE05072.1]
  DC51_2709 [AIE06581.1]
GH30
  DC51_4544 (SrfJ) [AIE08400.1]
GH31
  DC51_0045 [AIE03969.1]
  DC51_3862 (YicI) [AIE07724.1]
  DC51_4121 (YihQ) [AIE07979.1]
GH33
  DC51_1217 [AIE05119.1]
GH37
  DC51_3704 (TreF) [AIE07569.1]
  DC51_1789 (TreA) [AIE05680.1]
GH43
  DC51_0158 [AIE04081.1]
GH73
  DC51_3772 (BaX) [AIE07634.1]
  DC51_1077 (FlgJ) [AIE04982.1]
GH77
  DC51_3610 (MalQ) [AIE07476.1]
GH102
  DC51_3066 (MltA) [AIE06935.1]
GH103
  DC51_2890 (MltB) [AIE06760.1]
GH105
  DC51_1918 [AIE05805.1]
GH108
  DC51_0018 [AIE03942.1]
GH127
  DC51_3789 [AIE07651.1]
GH186
  DC51_1043 (MdoG) [AIE04948.1]
  DC51_1601 (MdoD) [AIE05494.1]
GHnc
  DC51_3916 [AIE07778.1]
  DC51_p0104 [AIE08690.1]
GT1
  DC51_2829 (IroB) [AIE06699.1]
GT2
  DC51_4311 [AIE08167.1]
  DC51_3721 (BcsA) [AIE07586.1]
  DC51_0586 (YfdH) [AIE04499.1]
  DC51_0754 [AIE04661.1]
  DC51_2376 (PmrF) [AIE06254.1]
  DC51_1044 (MdoH) [AIE04949.1]
  DC51_2154 (RfbV) [AIE06035.1]
  DC51_3818 (YibD) [AIE07680.1]
  DC51_2182 (WcaA) [AIE06062.1]
  DC51_2152 (RfbN) [AIE06033.1]
  DC51_2178 (WcaE) [AIE06058.1]
  DC51_0750 [AIE04657.1]
GT4
  DC51_0751 [AIE04658.1]
  DC51_2180 (WcaC) [AIE06060.1]
  DC51_2173 (WcaI) [AIE06053.1]
  DC51_2167 (WcaL) [AIE06047.1]
  DC51_2153 (RfbU) [AIE06034.1]
  DC51_3833 (RfaG) [AIE07695.1]
  DC51_3825 (RfaK) [AIE07687.1]
  DC51_3830 (RfaB) [AIE07692.1]
GT5
  DC51_3632 (GlgA) [AIE07498.1]
GT8
  DC51_3828 (RfaJ) [AIE07690.1]
  DC51_3829 (RfaI) [AIE07691.1]
GT9
  DC51_3823 (RfaC) [AIE07685.1]
  DC51_3822 (RfaF) [AIE07684.1]
  DC51_3834 (RfaQ) [AIE07696.1]
GT19
  DC51_0246 (LpxB) [AIE04166.1]
GT20
  DC51_1936 (OtsA) (fragment) [AIE05822.1]
GT26
  DC51_4042 (WecG) [AIE07901.1]
GT28
  DC51_0137 (MurG) [AIE04061.1]
GT30
  DC51_3836 (KdtA) [AIE07698.1]
GT35
  DC51_3611 (MalP) [AIE07477.1]
  DC51_3631 (GlgP) [AIE07497.1]
GT51
  DC51_2618 (PbpC) [AIE06490.1]
  DC51_3588 (MrcA) [AIE07454.1]
  DC51_3421 (MtgA) [AIE07288.1]
  DC51_0204 (MrcB) [AIE04125.1]
GT56
  DC51_4040 [AIE07899.1]
GT73
  DC51_3826 (RfaZ) [AIE07688.1]
GT83
  DC51_2379 (ArnT) [AIE06257.1]
GT119
  DC51_0136 (FtsW) [AIE04060.1]
  DC51_0671 (MrdB) [AIE04581.1]
GT120
  DC51_4041 (WecF) [AIE07900.1]
GT121
  DC51_3824 (RfaL) [AIE07686.1]
GTnc
  DC51_0755 (fragment) [AIE04662.1]
  DC51_4260 [AIE08117.1]
CE8
  DC51_0814 (YbhC) [AIE04721.1]
CE9
  DC51_0710 (NagA) [AIE04619.1]
CE11
  DC51_0143 (LpxC) [AIE04067.1]
CBM34+GH13
  DC51_0427 (MalZ) [AIE04342.1]
CBM48+GH13
  DC51_1539 [AIE05433.1]
  DC51_1537 [AIE05431.1]
  DC51_3634 (GlgX) [AIE07500.1]
  DC51_3635 (GlgB) [AIE07501.1]
CBM50
  DC51_3116 [AIE06985.1]
  DC51_1895 (YebA) [AIE05783.1]
  DC51_2854 [AIE06724.1]
  DC51_2987 (NlpD) [AIE06857.1]